One subsystem of Gut microbiome atlas model msp_0137, a genome-scale metabolic model of unclassified Prevotella (metagenomic species pangenome msp_0137): 17 reactions.
The model file names no subsystems; reactions are grouped by the subsystem or pathway that their identifiers have in BiGG, VMH, KEGG or MetaCyc, so a group may be only a fragment of its pathway.

1. beta-D-Glucoside glucohydrolase, EC 3.2.1.21
   H2O + CELB => 2 beta-D-Glucose  (cytosol)

2. 1,4-beta-D-Glucan glucohydrolase, EC 3.2.1.74, 3.2.1.21
   H2O + CELB => 2 D-Glucose  (cytosol)

3. Cellobiose:orthophosphate alpha-D-glucosyltransferase, EC 2.4.1.20
   Phosphate + H+ + CELB <=> D-Glucose + Glucose-1-phosphate  (cytosol)

4. Maltose:orthophosphate 1-beta-D-glucosyltransferase, EC 2.4.1.8
   Phosphate + H+ + Maltose <=> D-Glucose + beta-D-Glucose 1-phosphate  (cytosol)

5. Amylomaltase (maltotriose), EC 2.4.1.25
   Maltose + Amylotriose <=> D-Glucose + Maltotetraose  (cytosol)

6. Amylomaltase (maltotetraose), EC 2.4.1.25
   Maltose + Maltotetraose <=> D-Glucose + Maltopentaose  (cytosol)

7. Amylomaltase (maltopentaose), EC 2.4.1.25
   Maltose + Maltopentaose <=> D-Glucose + Maltohexaose  (cytosol)

8. beta-D-Glucose 1-phosphate 1,6-phosphomutase, EC 5.4.2.6
   beta-D-Glucose 1-phosphate <=> beta-D-Glucose 6-phosphate  (cytosol)

9. ATP:alpha-D-glucose-1-phosphate adenyltransferase, EC 2.7.7.27
   ATP + Glucose-1-phosphate <=> PPi + ADPglucose  (cytosol)

10. 1,4-alpha-D-Glucan:orthophosphate alpha-D-glucosyltransferase, EC 2.4.1.1
   Phosphate + H+ + Starch <=> Glucose-1-phosphate + Amylose  (cytosol)

11. alpha,alpha-Trehalose-6-phosphate phosphoglucohydrolase, EC 3.2.1.122, 3.2.1.93
   H2O + Trehalose 6-phosphate => D-Glucose + D-glucose-6-phosphate  (cytosol)

12. Protein-N(pai)-phosphohistidine:sugar N(pai)-phosphotransferase, EC 2.7.1.69
   H+ + Sucrose + Protein N-pros-phosphohistidine => 6-Phosphosucrose + Protein histidine  (cytosol)

13. Dextrin 6-alpha-D-glucanohydrolase, EC 3.2.1.33
   H2O + Starch => D-Glucose + Amylose  (cytosol)

14. Cyclomaltodextrin dextrin-hydrolase (decyclizing), EC 3.2.1.54
   H2O + Cyclomaltodextrin => Maltodextrin  (cytosol)

15. D-Glucoside glucohydrolase, EC 3.2.1.21
   H2O + D-Glucoside => D-Glucose + ROH  (cytosol)

16. 1,4-alpha-D-Glucan maltohydrolase, EC 3.2.1.2
   Starch => 4 D-Glucose + Maltose  (cytosol)

17. alpha-D-Glucoside glucohydrolase, EC 3.2.1.20
   H2O + Maltose => 2 D-Glucose  (cytosol)

Subsystem: Starch and sucrose metabolism